Pathway: Peptidoglycan biosynthesis - Streptomyces stoeckheimensis
KEGG pathway ssto00550
Organism: Streptomyces stoeckheimensis (Prokaryotes > Bacteria > Actinomycetota > Streptomyces)
Projected from a reference pathway through KEGG orthologs, so not all of it need apply to this organism.
Only part of this genome's gene assignments is listed here.
Class: Metabolism > Glycan biosynthesis and metabolism

[Reactions]
* UDP-N-acetylmuramoyl-L-alanine => UDP-N-acetylmuramoyl-L-alanyl-D-glutamate. ATP + UDP-N-acetylmuramoyl-L-alanine + D-Glutamate <=> ADP + Orthophosphate + UDP-N-acetylmuramoyl-L-alanyl-D-glutamate (R02783, EC 6.3.2.9). Catalysed by UDP-N-acetylmuramoylalanine--D-glutamate ligase: murD (ACE1OC_29560).
* UDP-N-acetylmuramoyl-L-alanyl-gamma-D-glutamyl-L-lysine + D-Alanyl-D-alanine => UDPMurNAc(oyl-L-Ala-D-gamma-Glu-L-Lys-D-Ala-D-Ala). ATP + UDP-N-acetylmuramoyl-L-alanyl-gamma-D-glutamyl-L-lysine + D-Alanyl-D-alanine <=> ADP + Orthophosphate + UDPMurNAc(oyl-L-Ala-D-gamma-Glu-L-Lys-D-Ala-D-Ala) (R04573, EC 6.3.2.10). Catalysed by UDP-N-acetylmuramoyl-tripeptide--D-alanyl-D-alanine ligase: murF (ACE1OC_29550).
* UDPMurNAc(oyl-L-Ala-D-gamma-Glu-L-Lys-D-Ala-D-Ala) + di-trans,poly-cis-Undecaprenyl phosphate => MurAc(oyl-L-Ala-D-gamma-Glu-L-Lys-D-Ala-D-Ala)-diphospho-undecaprenol. UDPMurNAc(oyl-L-Ala-D-gamma-Glu-L-Lys-D-Ala-D-Ala) + di-trans,poly-cis-Undecaprenyl phosphate <=> UMP + MurAc(oyl-L-Ala-D-gamma-Glu-L-Lys-D-Ala-D-Ala)-diphospho-undecaprenol (R05629, EC 2.7.8.13). Catalysed by phospho-N-acetylmuramoyl-pentapeptide-transferase: mraY (ACE1OC_29555).
* MurAc(oyl-L-Ala-D-gamma-Glu-L-Lys-D-Ala-D-Ala)-diphospho-undecaprenol => Undecaprenyl-diphospho-N-acetylmuramoyl-(N-acetylglucosamine)-L-alanyl-gamma-D-glutamyl-L-lysyl-D-alanyl-D-alanine. MurAc(oyl-L-Ala-D-gamma-Glu-L-Lys-D-Ala-D-Ala)-diphospho-undecaprenol + UDP-N-acetyl-alpha-D-glucosamine <=> Undecaprenyl-diphospho-N-acetylmuramoyl-(N-acetylglucosamine)-L-alanyl-gamma-D-glutamyl-L-lysyl-D-alanyl-D-alanine + UDP (R05662, EC 2.4.1.227). Catalysed by UDP-N-acetylglucosamine--N-acetylmuramyl-(pentapeptide) pyrophosphoryl-undecaprenol N-acetylglucosamine transferase: ACE1OC_29650.
* UDP-N-acetylmuramoyl-L-alanyl-gamma-D-glutamyl-meso-2,6-diaminopimelate + D-Alanyl-D-alanine => UDP-N-acetylmuramoyl-L-alanyl-D-glutamyl-6-carboxy-L-lysyl-D-alanyl-D-alanine. ATP + UDP-N-acetylmuramoyl-L-alanyl-gamma-D-glutamyl-meso-2,6-diaminopimelate + D-Alanyl-D-alanine <=> ADP + Orthophosphate + UDP-N-acetylmuramoyl-L-alanyl-D-glutamyl-6-carboxy-L-lysyl-D-alanyl-D-alanine (R04617, EC 6.3.2.10). Catalysed by UDP-N-acetylmuramoyl-tripeptide--D-alanyl-D-alanine ligase: murF.
* UDP-N-acetylmuramoyl-L-alanyl-D-glutamyl-6-carboxy-L-lysyl-D-alanyl-D-alanine + di-trans,poly-cis-Undecaprenyl phosphate => Undecaprenyl-diphospho-N-acetylmuramoyl-L-alanyl-D-glutamyl-meso-2,6-diaminopimeloyl-D-alanyl-D-alanine. UDP-N-acetylmuramoyl-L-alanyl-D-glutamyl-6-carboxy-L-lysyl-D-alanyl-D-alanine + di-trans,poly-cis-Undecaprenyl phosphate <=> UMP + Undecaprenyl-diphospho-N-acetylmuramoyl-L-alanyl-D-glutamyl-meso-2,6-diaminopimeloyl-D-alanyl-D-alanine (R05630, EC 2.7.8.13). Catalysed by phospho-N-acetylmuramoyl-pentapeptide-transferase: mraY.
* Undecaprenyl-diphospho-N-acetylmuramoyl-L-alanyl-D-glutamyl-meso-2,6-diaminopimeloyl-D-alanyl-D-alanine => Undecaprenyl-diphospho-N-acetylmuramoyl-(N-acetylglucosamine)-L-alanyl-D-glutamyl-meso-2,6-diaminopimeloyl-D-alanyl-D-alanine. Undecaprenyl-diphospho-N-acetylmuramoyl-L-alanyl-D-glutamyl-meso-2,6-diaminopimeloyl-D-alanyl-D-alanine + UDP-N-acetyl-alpha-D-glucosamine <=> Undecaprenyl-diphospho-N-acetylmuramoyl-(N-acetylglucosamine)-L-alanyl-D-glutamyl-meso-2,6-diaminopimeloyl-D-alanyl-D-alanine + UDP (R05032, EC 2.4.1.227). Catalysed by UDP-N-acetylglucosamine--N-acetylmuramyl-(pentapeptide) pyrophosphoryl-undecaprenol N-acetylglucosamine transferase: ACE1OC_29650.

[Other genes on the map]
* ACE1OC_20440: FtsW/RodA/SpoVE family cell cycle protein [K03588; EC 2.4.99.28]
* mrdA (ACE1OC_18335): penicillin-binding protein 2 [K05515; EC 3.4.16.4]
* mrdA (ACE1OC_27130): penicillin-binding protein 2 [K05515; EC 3.4.16.4]
* rodA (ACE1OC_27135): peptidoglycan glycosyltransferase [K05837; EC 2.4.99.28]
